Organism: Amblyomma americanum. Proteins placed by automatic annotation (unreviewed entries).

Member. Genes: A0A0C9RY96
  (3E,5Z,8Z,11Z,14Z)-eicosapentaenoyl-CoA = (2E,4E,8Z,11Z,14Z)-eicosapentaenoyl-CoA [RHEA:45224]
  (3E,5Z)-octadienoyl-CoA = (2E,4E)-octadienoyl-CoA [RHEA:45244]

Pathway: fatty acid beta-oxidation (lipid metabolism) in Amblyomma americanum.
